Amino acid metabolism > biosynthesis > aspartate family > aspartate-derived amino acids > methionine > salvage pathway
Cucumis sativus L., MapMan bin assignment (PLAZA 5.0)

Identifier: 4.1.2.2.6.4
Parent bin: Amino acid metabolism > biosynthesis > aspartate family > aspartate-derived amino acids > methionine
Child terms with annotated genes: Amino acid metabolism > biosynthesis > aspartate family > aspartate-derived amino acids > methionine > salvage pathway > methylthioadenosine nucleosidase (MTN) (1); Amino acid metabolism > biosynthesis > aspartate family > aspartate-derived amino acids > methionine > salvage pathway > methylthioribose kinase (MTK) (1); Amino acid metabolism > biosynthesis > aspartate family > aspartate-derived amino acids > methionine > salvage pathway > methylthioribose-1-phosphate isomerase (MTI) (1); Amino acid metabolism > biosynthesis > aspartate family > aspartate-derived amino acids > methionine > salvage pathway > trifunctional methylthioribulose-1-phosphate dehydratase/enolase/phosphatase (DEP) (2); Amino acid metabolism > biosynthesis > aspartate family > aspartate-derived amino acids > methionine > salvage pathway > acireductone dioxygenase (ARD) (2)

Amino acid metabolism > biosynthesis > aspartate family > aspartate-derived amino acids > methionine > salvage pathway > methylthioadenosine nucleosidase (MTN) (1):
- CsaV3_7G000760

Amino acid metabolism > biosynthesis > aspartate family > aspartate-derived amino acids > methionine > salvage pathway > methylthioribose kinase (MTK) (1):
CsaV3_3G018170

Amino acid metabolism > biosynthesis > aspartate family > aspartate-derived amino acids > methionine > salvage pathway > methylthioribose-1-phosphate isomerase (MTI) (1):
CsaV3_1G041170

Amino acid metabolism > biosynthesis > aspartate family > aspartate-derived amino acids > methionine > salvage pathway > trifunctional methylthioribulose-1-phosphate dehydratase/enolase/phosphatase (DEP) (2):
CsaV3_3G019470, CsaV3_4G033640

Amino acid metabolism > biosynthesis > aspartate family > aspartate-derived amino acids > methionine > salvage pathway > acireductone dioxygenase (ARD) (2):
CsaV3_3G012920 CsaV3_2G013400
